(R)-pantothenate biosynthesis in Dietzia natronolimnaea

Class: Cofactor biosynthesis. Proteins placed by automatic annotation (unreviewed entries).

Sub-pathway: (R)-pantoate from 3-methyl-2-oxobutanoate
Step 1 of 2: 3-methyl-2-oxobutanoate hydroxymethyltransferase (EC 2.1.2.11). Genes: panB (CEY15_15165, A0A2A2WMD0)
  (6R)-5,10-methylene-5,6,7,8-tetrahydrofolate + 3-methyl-2-oxobutanoate + H2O = 2-dehydropantoate + (6S)-5,6,7,8-tetrahydrofolate [RHEA:11824]

Sub-pathway: beta-alanine from L-aspartate
Step 1 of 1: aspartate 1-decarboxylase (EC 4.1.1.11). Genes: panD (CEY15_07665, A0A2A2WQH2)
  L-aspartate + H(+) = beta-alanine + CO2 [RHEA:19497]

Sub-pathway: (R)-pantothenate from (R)-pantoate and beta-alanine
Step 1 of 1: pantoate--beta-alanine ligase (AMP-forming) (EC 6.3.2.1). Genes: panC (CEY15_07670, A0A2A2WQJ1)
  (R)-pantoate + beta-alanine + ATP = (R)-pantothenate + AMP + diphosphate + H(+) [RHEA:10912]
